AGORA2 Bacillus pseudomycoides Rock1 4: Glycolysis/gluconeogenesis
Organism: Bacillus pseudomycoides Rock1 4
35 reactions and 40 genes.

1. 6-phospho-beta-glucosidase, EC 3.2.1.86
   H2O + Salicin 6-phosphate → 2-(Hydroxymethyl)phenol + D-Glucose 6-phosphate  (cytosol)
   Genes: Bacillus_pseudomycoides_Rock1_4__.RAST.CDS.4572 or Bacillus_pseudomycoides_Rock1_4__.RAST.CDS.6164
   MetaNetX MNXR68225

2. alpha-D-Glucose 6-phosphate ketol-isomerase, EC 5.3.1.9
   D-Glucose 6-phosphate ⇌ beta-D-glucose 6-phosphate  (cytosol)
   Genes: Bacillus_pseudomycoides_Rock1_4__.RAST.CDS.4357
   MetaNetX MNXR69084

3. beta-D-Glucose 6-phosphate ketol-isomerase, EC 5.3.1.9
   beta-D-glucose 6-phosphate ⇌ D-Fructose 6-phosphate  (cytosol)
   Genes: Bacillus_pseudomycoides_Rock1_4__.RAST.CDS.4357
   MetaNetX MNXR82946

4. Phosphofructokinase, EC 2.7.1.11
   ATP + D-Fructose 6-phosphate → ADP + D-Fructose 1,6-bisphosphate + H+  (cytosol)
   Genes: 526998.3.2605_22.peg
   MetaNetX MNXR102507

5. Fructose-Bisphosphate Aldolase, EC 4.1.2.13
   D-Fructose 1,6-bisphosphate ⇌ Dihydroxyacetone phosphate + Glyceraldehyde 3-phosphate  (cytosol)
   Genes: 526998.3.3332_5.peg
   Rhea 14732; KEGG R01068; MetaNetX MNXR99459

6. Triose-Phosphate Isomerase, EC 5.3.1.1
   Dihydroxyacetone phosphate ⇌ Glyceraldehyde 3-phosphate  (cytosol)
   Genes: 526998.3.3122_45.peg
   KEGG R01015; MetaNetX MNXR104918

7. glyceraldehyde-3-phosphate dehydrogenase (NADP+) irreversible
   Glyceraldehyde 3-phosphate + H2O + NADP+ → 3-Phospho-D-glycerate + 2 H+ + NADPH  (cytosol)
   Genes: Bacillus_pseudomycoides_Rock1_4__.RAST.CDS.759

8. Phosphoglycerate Kinase, EC 2.7.2.3
   3-Phospho-D-glycerate + ATP ⇌ 3-Phospho-D-glyceroyl phosphate + ADP  (cytosol)
   Genes: 526998.3.3121_30.peg
   Rhea 14804; KEGG R01512; MetaNetX MNXR102538

9. Glyceraldehyde-3-Phosphate Dehydrogenase, EC 1.2.1.12, 1.2.1.59
   Glyceraldehyde 3-phosphate + NAD+ + phosphate ⇌ 3-Phospho-D-glyceroyl phosphate + H+ + NADH  (cytosol)
   Genes: 526998.3.3120_11.peg
   Rhea 10303; KEGG R01061; MetaNetX MNXR100040

10. D-Glyceraldehyde-3-phosphate:NADP+ oxidoreductase(phosphorylating), EC 1.2.1.13, 1.2.1.59
   Glyceraldehyde 3-phosphate + NADP+ + phosphate ⇌ 3-Phospho-D-glyceroyl phosphate + H+ + NADPH  (cytosol)
   Genes: 526998.3.2622_15.peg or 526998.3.4838_12.peg or 526998.3.4977_12.peg
   MetaNetX MNXR50925

11. Phosphoglycerate Mutase, EC 5.4.2.1, 5.4.2.11, 5.4.2.12
   D-Glycerate 2-phosphate ⇌ 3-Phospho-D-glycerate  (cytosol)
   Genes: 526998.3.3123_34.peg or 526998.3.766_33.peg
   Rhea 15904; KEGG R01518; MetaNetX MNXR102547

12. Fructose-Bisphosphatase, EC 3.1.3.11
   D-Fructose 1,6-bisphosphate + H2O → D-Fructose 6-phosphate + phosphate  (cytosol)
   Genes: 526998.3.2894_10.peg or 526998.3.3277_10.peg
   MetaNetX MNXR99465

13. Glucose-6-Phosphate Isomerase, EC 5.3.1.9
   D-Glucose 6-phosphate ⇌ D-Fructose 6-phosphate  (cytosol)
   Genes: 526998.3.2964_27.peg
   MetaNetX MNXR102535

14. Phosphoglucomutase, EC 5.4.2.2, 5.4.2.5, 5.4.2.8
   D-Glucose 1-phosphate ⇌ D-Glucose 6-phosphate  (cytosol)
   KEGG R08639; MetaNetX MNXR102548

15. Salicin 6 phosphate glucohydrolase, EC 3.2.1.86
   H2O + Salicin 6-phosphate → 2-(Hydroxymethyl)phenol + beta-D-glucose 6-phosphate  (cytosol)
   Genes: Bacillus_pseudomycoides_Rock1_4__.RAST.CDS.6164 or Bacillus_pseudomycoides_Rock1_4__.RAST.CDS.4572
   MetaNetX MNXR54928

16. Arbutin 6-phosphate glucohydrolase, EC 3.2.1.86
   Arbutin 6-phosphate + H2O → D-Glucose 6-phosphate + Hydroquinone  (cytosol)
   Genes: Bacillus_pseudomycoides_Rock1_4__.RAST.CDS.6164 or Bacillus_pseudomycoides_Rock1_4__.RAST.CDS.4572
   MetaNetX MNXR80352

17. Arbutin 6-phosphate glucohydrolase, EC 3.2.1.86
   Arbutin 6-phosphate + H2O → beta-D-glucose 6-phosphate + Hydroquinone  (cytosol)
   Genes: Bacillus_pseudomycoides_Rock1_4__.RAST.CDS.6164 or Bacillus_pseudomycoides_Rock1_4__.RAST.CDS.4572
   MetaNetX MNXR79708

18. alcohol dehydrogenase (ethanol), EC 1.1.1.1, 1.1.1.71
   Ethanol + NAD+ ⇌ Acetaldehyde + H+ + NADH  (cytosol)
   Genes: Bacillus_pseudomycoides_Rock1_4__.RAST.CDS.3747 or Bacillus_pseudomycoides_Rock1_4__.RAST.CDS.4012
   Rhea 25293; KEGG R00754; MetaNetX MNXR95725

19. Aldehyde Dehydrogenase (Acetaldehyde, NAD), EC 1.2.1.3, 1.2.1.5
   Acetaldehyde + H2O + NAD+ → Acetate + 2 H+ + NADH  (cytosol)
   Genes: Bacillus_pseudomycoides_Rock1_4__.RAST.CDS.6054 or Bacillus_pseudomycoides_Rock1_4__.RAST.CDS.2847 or Bacillus_pseudomycoides_Rock1_4__.RAST.CDS.1157
   Rhea 25297; KEGG R00710; MetaNetX MNXR95749

20. Acetyl Coenzyme A Synthetase, EC 6.2.1.1
   Acetate + ATP + CoA → Acetyl-CoA + AMP + Diphosphate  (cytosol)
   Genes: Bacillus_pseudomycoides_Rock1_4__.RAST.CDS.4080
   Rhea 23179; KEGG R00235; MetaNetX MNXR95413

21. pyruvate dehydrogenase (dihydrolipoamide) reversible, EC 2.3.1.12
   S-Acetyldihydrolipoamide + CoA ⇌ Acetyl-CoA + dihydrolipoamide  (cytosol)
   Genes: Bacillus_pseudomycoides_Rock1_4__.RAST.CDS.3403
   MetaNetX MNXR55828

22. pyruvate dehydrogenase (dihydrolipoamide dehydrogenase), EC 1.8.1.4
   dihydrolipoamide + NAD+ → H+ + lipoamide + NADH  (cytosol)
   Genes: Bacillus_pseudomycoides_Rock1_4__.RAST.CDS.3546 or Bacillus_pseudomycoides_Rock1_4__.RAST.CDS.3404
   MetaNetX MNXR55548

23. Thiamin diphosphate carboxylase
   Acetaldehyde + Thiamine diphosphate ⇌ Hydroxy ethyl Thiamin diphosphate  (cytosol)
   Genes: Bacillus_pseudomycoides_Rock1_4__.RAST.CDS.1929
   MetaNetX MNXR73687

24. aldehyde dehydrogenase D glyceraldehyde NAD
   D-Glyceraldehyde + H2O + NAD+ → D-glycerate + 2 H+ + NADH  (cytosol)
   Genes: Bacillus_pseudomycoides_Rock1_4__.RAST.CDS.6054 or Bacillus_pseudomycoides_Rock1_4__.RAST.CDS.1157 or Bacillus_pseudomycoides_Rock1_4__.RAST.CDS.2847

25. 6-phospho-beta-glucosidase, EC 3.2.1.86
   6-Phospho-beta-D-glucosyl-(1,4)-D-glucose + H2O → D-Glucose 6-phosphate + D-glucose  (cytosol)
   Genes: Bacillus_pseudomycoides_Rock1_4__.RAST.CDS.4572 or Bacillus_pseudomycoides_Rock1_4__.RAST.CDS.6164
   MetaNetX MNXR93692

26. aldose 1-epimerase (glucose), reversible, EC 5.1.3.3
   beta D-glucose ⇌ D-glucose  (cytosol)
   Genes: Bacillus_pseudomycoides_Rock1_4__.RAST.CDS.5390
   MetaNetX MNXR93728

27. Hexokinase (D-Glucose:ATP), EC 2.7.1.1, 2.7.1.2
   ATP + D-glucose → ADP + D-Glucose 6-phosphate + H+  (cytosol)
   Genes: Bacillus_pseudomycoides_Rock1_4__.RAST.CDS.3656
   Rhea 17828; KEGG R00299; MetaNetX MNXR100612

28. Enolase, EC 4.2.1.11
   D-Glycerate 2-phosphate ⇌ H2O + Phosphoenolpyruvate  (cytosol)
   Genes: 526998.3.3124_3.peg
   Rhea 10167; KEGG R00658; MetaNetX MNXR97932

29. Pyruvate Kinase, EC 2.7.1.40
   ADP + H+ + Phosphoenolpyruvate → ATP + Pyruvate  (cytosol)
   Genes: 526998.3.1575_36.peg or 526998.3.2606_36.peg
   Rhea 18160; KEGG R00200; MetaNetX MNXR103371

30. L-Lactate Dehydrogenase, EC 1.1.1.27
   L-lactate + NAD+ ⇌ H+ + NADH + Pyruvate  (cytosol)
   Genes: Bacillus_pseudomycoides_Rock1_4__.RAST.CDS.1735 or Bacillus_pseudomycoides_Rock1_4__.RAST.CDS.4275 or Bacillus_pseudomycoides_Rock1_4__.RAST.CDS.4395
   Rhea 23447; KEGG R00703; MetaNetX MNXR101040

31. phosphoenolpyruvate synthase, EC 2.7.9.2
   ATP + H2O + Pyruvate → AMP + 2 H+ + Phosphoenolpyruvate + phosphate  (cytosol)
   Genes: Bacillus_pseudomycoides_Rock1_4__.RAST.CDS.5171
   MetaNetX MNXR4414

32. fructose-1-phosphate kinase, EC 2.7.1.56
   ATP + D-Fructose 1-phosphate → ADP + D-Fructose 1,6-bisphosphate + H+  (cytosol)
   Genes: unknown gene and Bacillus_pseudomycoides_Rock1_4__.RAST.CDS.3010
   MetaNetX MNXR2301

33. glucose-1-phosphate adenylyltransferase, EC 2.7.7.27
   ATP + D-Glucose 1-phosphate + H+ → ADP alpha-D-glucoside(2-) + Diphosphate  (cytosol)
   Genes: Bacillus_pseudomycoides_Rock1_4__.RAST.CDS.4265 and Bacillus_pseudomycoides_Rock1_4__.RAST.CDS.4266
   MetaNetX MNXR33815

34. ATPD-glucose 6-phosphotransferase, EC 2.7.1.1
   ATP + beta D-glucose → ADP + beta-D-glucose 6-phosphate + H+  (cytosol)
   Genes: Bacillus_pseudomycoides_Rock1_4__.RAST.CDS.3656
   MetaNetX MNXR5673

35. Phosphofructokinase, EC 2.7.1.11
   ATP + D-Tagatose 6-phosphate → ADP + H+ + D-Tagatose 1,6-biphosphate  (cytosol)
   Genes: (unknown gene and Bacillus_pseudomycoides_Rock1_4__.RAST.CDS.3010) or Bacillus_pseudomycoides_Rock1_4__.RAST.CDS.3984
   MetaNetX MNXR4173

Genes: Bacillus_pseudomycoides_Rock1_4__.RAST.CDS.4572, Bacillus_pseudomycoides_Rock1_4__.RAST.CDS.6164, Bacillus_pseudomycoides_Rock1_4__.RAST.CDS.4080, Bacillus_pseudomycoides_Rock1_4__.RAST.CDS.3747, Bacillus_pseudomycoides_Rock1_4__.RAST.CDS.4012, Bacillus_pseudomycoides_Rock1_4__.RAST.CDS.6054, Bacillus_pseudomycoides_Rock1_4__.RAST.CDS.2847, Bacillus_pseudomycoides_Rock1_4__.RAST.CDS.1157, Bacillus_pseudomycoides_Rock1_4__.RAST.CDS.759, 526998.3.3124_3.peg, 526998.3.3332_5.peg, 526998.3.2894_10.peg, 526998.3.3277_10.peg, Bacillus_pseudomycoides_Rock1_4__.RAST.CDS.3010, Bacillus_pseudomycoides_Rock1_4__.RAST.CDS.4357, Bacillus_pseudomycoides_Rock1_4__.RAST.CDS.5390, 526998.3.3120_11.peg, 526998.3.2622_15.peg, 526998.3.4838_12.peg, 526998.3.4977_12.peg, Bacillus_pseudomycoides_Rock1_4__.RAST.CDS.4265, Bacillus_pseudomycoides_Rock1_4__.RAST.CDS.4266, Bacillus_pseudomycoides_Rock1_4__.RAST.CDS.3656, Bacillus_pseudomycoides_Rock1_4__.RAST.CDS.1735, Bacillus_pseudomycoides_Rock1_4__.RAST.CDS.4275, Bacillus_pseudomycoides_Rock1_4__.RAST.CDS.4395, Bacillus_pseudomycoides_Rock1_4__.RAST.CDS.3403, Bacillus_pseudomycoides_Rock1_4__.RAST.CDS.3546, Bacillus_pseudomycoides_Rock1_4__.RAST.CDS.3404, 526998.3.2605_22.peg, Bacillus_pseudomycoides_Rock1_4__.RAST.CDS.3984, 526998.3.2964_27.peg, 526998.3.3121_30.peg, 526998.3.3123_34.peg, 526998.3.766_33.peg, Bacillus_pseudomycoides_Rock1_4__.RAST.CDS.5171, 526998.3.1575_36.peg, 526998.3.2606_36.peg, Bacillus_pseudomycoides_Rock1_4__.RAST.CDS.1929, 526998.3.3122_45.peg